A KEGG organism pathway
Organism: Citrobacter koseri (Prokaryotes > Bacteria > Enterobacteria > Citrobacter)
Genes are placed on KEGG's reference pathway by orthology. The organism may not use every step.

[Reaction sequence 1 (genes listed for only part of it)]
1) D-Glucose 1-phosphate => UDP-glucose. UTP + D-Glucose 1-phosphate <=> Diphosphate + UDP-glucose (R00289, EC 2.7.7.9). Catalysed by UTP--glucose-1-phosphate uridylyltransferase: CKO_00745, CKO_01314.
2) UDP-glucose => Amylose. Reaction R00292. No gene is listed for this step.
3) From the substrate of step 1: D-Glucose 1-phosphate => ADP-glucose. ATP + D-Glucose 1-phosphate <=> Diphosphate + ADP-glucose (R00948, EC 2.7.7.27). Catalysed by glucose-1-phosphate adenylyltransferase: CKO_04849.
4) ADP-glucose => Amylose. ADP-glucose + Amylose <=> ADP + Amylose (R02421, EC 2.4.1.21). Catalysed by starch synthase: CKO_04848.
5) Amylose <=> Starch (R02110, EC 2.4.1.18). Catalysed by 1,4-alpha-glucan branching enzyme: CKO_04851.

[Reaction sequence 2]
1) Starch => D-Glucose 1-phosphate. Starch + Orthophosphate <=> Amylose + D-Glucose 1-phosphate (R02111, EC 2.4.1.1). Catalysed by glycogen phosphorylase: CKO_04838, CKO_04847; 4-alpha-glucanotransferase: CKO_04837; glycogen debranching enzyme: CKO_04850.
2) D-Glucose 1-phosphate <=> D-Glucose 6-phosphate (R08639, EC 5.4.2.2). Catalysed by phosphoglucomutase: CKO_02471.

[Further reactions]
* D-Glucose => D-Glucose 6-phosphate. ATP + D-Glucose <=> ADP + D-Glucose 6-phosphate (R00299, EC 2.7.1.2). Catalysed by glucokinase: CKO_00412.
* alpha,alpha-Trehalose => D-Glucose. alpha,alpha-Trehalose + H2O <=> 2 D-Glucose (R00010, EC 3.2.1.28). Catalysed by alpha,alpha-trehalase: CKO_01209, CKO_04958.
* D-Glucose 6-phosphate <=> D-Fructose 6-phosphate (R00771, EC 5.3.1.9). Catalysed by glucose-6-phosphate isomerase: CKO_03893.
* UDP-glucose + D-Glucose 6-phosphate => alpha,alpha'-Trehalose 6-phosphate. UDP-glucose + alpha-D-Glucose 6-phosphate <=> UDP + alpha,alpha'-Trehalose 6-phosphate (R02737, EC 2.4.1.15). Catalysed by trehalose 6-phosphate synthase: CKO_01054.
* alpha,alpha'-Trehalose 6-phosphate => D-Glucose + D-Glucose 6-phosphate. H2O + alpha,alpha'-Trehalose 6-phosphate <=> D-Glucose + D-Glucose 6-phosphate (R00837, EC 3.2.1.122, 3.2.1.93). Catalysed by trehalose-6-phosphate hydrolase: CKO_03572; maltose-6'-phosphate glucosidase: CKO_00028.
* alpha,alpha'-Trehalose 6-phosphate => alpha,alpha-Trehalose. alpha,alpha'-Trehalose 6-phosphate + H2O <=> alpha,alpha-Trehalose + Orthophosphate (R02778, EC 3.1.3.12). Catalysed by trehalose 6-phosphate phosphatase: CKO_01053.
* alpha,alpha-Trehalose => alpha,alpha'-Trehalose 6-phosphate. alpha,alpha-Trehalose + Protein N(pi)-phospho-L-histidine <=> alpha,alpha'-Trehalose 6-phosphate + Protein histidine (R02780, EC 2.7.1.201). Catalysed by sugar PTS system EIIA component: CKO_00375; trehalose PTS system EIIBC or EIIBCA component: CKO_03571.
* Cellobiose => D-Glucose. Cellobiose + H2O <=> 2 D-Glucose (R00306, EC 3.2.1.21). Catalysed by beta-glucosidase: CKO_00662.
* Cellobiose => 6-Phospho-beta-D-glucosyl-(1,4)-D-glucose. Protein N(pi)-phospho-L-histidine + Cellobiose <=> Protein histidine + 6-Phospho-beta-D-glucosyl-(1,4)-D-glucose (R11172, EC 2.7.1.205). Catalysed by cellobiose PTS system EIIA component: CKO_01761, CKO_03000; cellobiose PTS system EIIB component: CKO_01763, CKO_02999; cellobiose PTS system EIIC component: CKO_00299, CKO_01762, CKO_03430.
* 6-Phospho-beta-D-glucosyl-(1,4)-D-glucose => D-Glucose 6-phosphate + D-Glucose. 6-Phospho-beta-D-glucosyl-(1,4)-D-glucose + H2O <=> D-Glucose + D-Glucose 6-phosphate (R00839, EC 3.2.1.86). Catalysed by 6-phospho-beta-glucosidase: CKO_01759; 6-phospho-beta-glucosidase: CKO_00292, CKO_04071, CKO_04265.
* Cellodextrin => Cellobiose + D-Glucose. Cellodextrin + (n-2) H2O <=> (n-2) D-Glucose + Cellobiose (R02887, EC 3.2.1.21). Catalysed by beta-glucosidase: CKO_00662.
* Starch <=> Dextrin + Maltose (R02112, EC 3.2.1.1). Catalysed by alpha-amylase: CKO_01011, CKO_05029.
* Maltose => D-Glucose. Maltose + H2O <=> 2 D-Glucose (R00028, EC 3.2.1.20). Catalysed by alpha-glucosidase: CKO_02297, CKO_02764.
* Maltose => Maltose 6'-phosphate. Protein N(pi)-phospho-L-histidine + Maltose <=> Protein histidine + Maltose 6'-phosphate (R04111, EC 2.7.1.208). Catalysed by alpha-glucoside PTS system EIICB component: CKO_00029; sugar PTS system EIIA component: CKO_00375; maltose/glucose PTS system EIICB component: CKO_01628, CKO_04538.
* Maltose 6'-phosphate => D-Glucose + D-Glucose 6-phosphate. H2O + Maltose 6'-phosphate <=> D-Glucose + D-Glucose 6-phosphate (R00838, EC 3.2.1.122). Catalysed by maltose-6'-phosphate glucosidase: CKO_00028.
* Maltose => D-Glucose + Amylose. Amylose + n D-Glucose <=> n Maltose (R05196, EC 2.4.1.25). Catalysed by 4-alpha-glucanotransferase: CKO_04837.
* Maltodextrin => Maltose. Maltodextrin + H2O <=> Maltose (R11262, EC 3.2.1.1). Catalysed by alpha-amylase: CKO_01011, CKO_05029.
* Sucrose => D-Glucose + D-Fructose. Sucrose + H2O <=> D-Fructose + D-Glucose (R00801, EC 3.2.1.20, 3.2.1.26). Catalysed by alpha-glucosidase: CKO_02297, CKO_02764; beta-fructofuranosidase: CKO_02944.
* D-Fructose => D-Fructose 6-phosphate. ATP + D-Fructose <=> ADP + D-Fructose 6-phosphate (R00760, EC 2.7.1.4). Catalysed by fructokinase: CKO_02777, CKO_02947.
* Sucrose => Sucrose 6-phosphate. Sucrose + Protein N(pi)-phospho-L-histidine <=> Sucrose 6-phosphate + Protein histidine (R00811, EC 2.7.1.211). Catalysed by sucrose PTS system EIIBCA or EIIBC component: CKO_02945.
* Sucrose 6-phosphate => D-Fructose + D-Glucose 6-phosphate. Sucrose 6-phosphate + H2O <=> D-Fructose + D-Glucose 6-phosphate (R03921, EC 3.2.1.26). Catalysed by beta-fructofuranosidase: CKO_02944.
* UDP-glucose => Cellulose. UDP-glucose + Cellulose <=> UDP + Cellulose (R02889, EC 2.4.1.12). Catalysed by cellulose synthase (UDP-forming): CKO_04977.
* beta-D-Glucoside => D-Glucose. beta-D-Glucoside + H2O <=> D-Glucose + ROH (R03527, EC 3.2.1.21). Catalysed by beta-glucosidase: CKO_00662.

Name of this pathway: Starch and sucrose metabolism - Citrobacter koseri
KEGG pathway cko00500
Class: Metabolism > Carbohydrate metabolism

[Modules complete in this genome]
* Glycogen degradation, glycogen => glucose-6P (M00855)
* Glycogen biosynthesis, glucose-1P => glycogen/starch (M00854)
